Organism: Zea mays Ky21
Source: MaizeGDB_E2P2_Ky21 E2P2 pathway table (computationally predicted pathway/genome database)

Steps:
1. a stearoyl-[acp] + 2 reduced ferredoxin [iron-sulfur] cluster + dioxygen + 2 H+ => an oleoyl-[acp] + 2 oxidized ferredoxin [iron-sulfur] cluster + 2 H2O (EC 1.14.19.2)
   enzyme: stearoyl-[acyl-carrier-protein] 9-desaturase, encoded by Zm00031ab025850, Zm00031ab027370, Zm00031ab088990, Zm00031ab148500, Zm00031ab187710, Zm00031ab234730, Zm00031ab283770, Zm00031ab331090, Zm00031ab379120, Zm00031ab380740, Zm00031ab430860, Zm00031ab438430
2. an oleoyl-[acp] + H2O => a soluble [acyl-carrier protein] + oleate + H+ (EC 3.1.2.14)
   enzyme: oleoyl-[acyl-carrier-protein] hydrolase, encoded by Zm00031ab098670, Zm00031ab106480, Zm00031ab192920, Zm00031ab281340, Zm00031ab287860, Zm00031ab330940, Zm00031ab391980, Zm00031ab396320, Zm00031ab401040, Zm00031ab451130
3. oleate + coenzyme A + ATP => oleoyl-CoA + AMP + diphosphate (EC 6.2.1.3)
   enzyme: long-chain-fatty-acid--CoA ligase, encoded by Zm00031ab085980, Zm00031ab097610, Zm00031ab123030, Zm00031ab157810, Zm00031ab162380, Zm00031ab162540, Zm00031ab163890, Zm00031ab175000, Zm00031ab203730, Zm00031ab204390, Zm00031ab208830, Zm00031ab209880, Zm00031ab391110, Zm00031ab421710, Zm00031ab424820, Zm00031ab434620, Zm00031ab452000

Genes (39): Zm00031ab025850, Zm00031ab027370, Zm00031ab088990, Zm00031ab148500, Zm00031ab187710, Zm00031ab234730, Zm00031ab283770, Zm00031ab331090, Zm00031ab379120, Zm00031ab380740, Zm00031ab430860, Zm00031ab438430, Zm00031ab098670, Zm00031ab106480, Zm00031ab192920, Zm00031ab281340, Zm00031ab287860, Zm00031ab330940, Zm00031ab391980, Zm00031ab396320, Zm00031ab401040, Zm00031ab451130, Zm00031ab085980, Zm00031ab097610, Zm00031ab123030, Zm00031ab157810, Zm00031ab162380, Zm00031ab162540, Zm00031ab163890, Zm00031ab175000, Zm00031ab203730, Zm00031ab204390, Zm00031ab208830, Zm00031ab209880, Zm00031ab391110, Zm00031ab421710, Zm00031ab424820, Zm00031ab434620, Zm00031ab452000

The pathway described above is: oleate biosynthesis I (plants)

Identifier: PWY-5147
Synonyms: stearoyl-ACP desaturation pathway
Pathway class: Oleate Biosynthesis
Linked pathways: a stearoyl-[acp] -> stearate biosynthesis II (bacteria and plants)
Evidence in the reference record: computational

Summary (from the reference record of this pathway):
In most plants, the primary products of the fatty acid biosynthesis pathway (fatty acid elongation -- saturated) are palmitoyl-ACP (16:0-ACP) and stearoyl-ACP (18:0-ACP) which give rise to the two commonly found saturated fatty acids palmitate (16:0) and stearate (18:0) respectively. In addition to saturated fatty acids, plants also produce a large amount of unsaturated fatty acids such as 16:1, 16:2, 16:3, 18:1, 18:2, and 18:3. Stearoyl-ACP desaturase (a delta9 desaturase) is ubiquitous to plants. It introduces the first double bond to stearoyl-ACP in generating oleoyl-ACP (18:1-ACP) which gives rise to oleate (18:1), the most common mono-unsaturated fatty acid. After free oleate and palmitate have been incorporated into lipids, additional double bounds are inserted to give rise to 16:1, 16:2, 16:3, 18:2, and 18:3 unsaturated fatty acids (glycolipid desaturation, phospholipid desaturation).
